One subsystem of AGORA2 Escherichia coli IMT2125, a genome-scale metabolic model of Escherichia coli IMT2125, version 2.01: 9 reactions and 10 genes.

1. (S)-3-Hydroxybutanoyl-coa[c] 3-epimerase, EC 5.1.2.3
   (S)-3-hydroxybutanoyl-CoA(4-) <-> (R)-3-hydroxybutanoyl-CoA(4-)  (cytosol)
   Genes: BN17_RS02835 or BN17_RS10305

2. Acetyl-CoA:acetoacetyl-CoA transferase, reversible, EC 2.8.3.8
   Acetoacetyl-CoA + Acetate <-> Acetoacetate + Acetyl-CoA  (cytosol)
   Genes: (BN17_RS13360 or BN17_RS10865) and (BN17_RS10870 or BN17_RS13360)

3. (R)-3-Hydroxybutanoate:NAD+ oxidoreductase, EC 1.1.1.30
   (R)-3-hydroxybutyrate + NAD+ <-> Acetoacetate + H+ + NADH  (cytosol)
   Genes: BN17_RS08235

4. Acetyl-CoA:butyrate-CoA transferase, reversible, EC 2.8.3.8
   Acetate + Butanoyl-CoA <-> Acetyl-CoA + Butyrate  (cytosol)
   Genes: (BN17_RS13360 or BN17_RS10870) and (BN17_RS10865 or BN17_RS13360)

5. glutaryl-CoA dehydrogenase, EC 1.3.8.6
   FAD + glutaryl-CoA(5-) + H+ -> crotonoyl-CoA(4-) + CO2 + FADH2  (cytosol)

6. acyl-CoA dehydrogenase (butanoyl-CoA), EC 1.3.8.1
   crotonoyl-CoA(4-) + H+ + NADH <-> Butanoyl-CoA + NAD+  (cytosol)
   Genes: BN17_RS20235

7. malate decarboxylating oxidoreductase (decarboxylating), EC 1.1.1.83
   D-Malate + NAD+ -> CO2 + NADH + Pyruvate  (cytosol)
   Genes: BN17_RS12880 and BN17_RS12880

8. succinate-semialdehyde dehydrogenase (NAD), reversible, EC 1.2.1.16, 1.2.1.24
   H2O + NAD+ + Succinic semialdehyde <-> 2 H+ + NADH + Succinate  (cytosol)
   Genes: BN17_RS14105

9. succinate-semialdehyde dehydrogenase (NADP), reversible, EC 1.2.1.16
   H2O + NADP+ + Succinic semialdehyde <-> 2 H+ + NADPH + Succinate  (cytosol)
   Genes: BN17_RS08595

Genes: BN17_RS02835, BN17_RS10305, BN17_RS13360, BN17_RS10865, BN17_RS10870, BN17_RS20235, BN17_RS08235, BN17_RS12880, BN17_RS14105, BN17_RS08595

Subsystem: Butanoate metabolism